Path2Models BMID000000141553: Dioxin degradation
Organism: Thioalkalivibrio sp. (strain K90mix)
6 reactions and 3 genes.
The model assigns no subsystems; reactions are grouped by the KEGG pathway of their KEGG reaction, so a group may be only a fragment of its pathway. Arrows are two-way because the pipeline did not curate directions.

1. biphenyl,NADH2:oxygen oxidoreductase (2,3-hydroxylating) (MNXR6788_i), EC 1.14.12.18
   H(+) + NADH(2-) + biphenyl + dioxygen <=> (1S,2R)-3-phenylcyclohexa-3,5-diene-1,2-diol + NAD(+)  (intracellular)
   Genes: TK90_1586
   KEGG R05263

2. biphenyl,NADH:oxygen oxidoreductase (2,3-hydroxylating) (MNXR15995_i), EC 1.14.12.18
   H(+) + biphenyl + dioxygen + NADPH <=> (1S,2R)-3-phenylcyclohexa-3,5-diene-1,2-diol + NADP(+)  (intracellular)
   Genes: TK90_1586
   KEGG R05264

3. R05262 (MNXR15994_i), EC 1.14.12.18
   H(+) + dioxygen + NADPH + 4-chlorobiphenyl <=> NADP(+) + (1S,2R)-3-(4-chlorophenyl)cyclohexa-3,5-diene-1,2-diol  (intracellular)
   Genes: TK90_1586
   KEGG R05262

4. biphenyl,NADH:oxygen oxidoreductase (2,3-hydroxylating) (MNXR15993_i), EC 1.14.12.18
   H(+) + NADH(2-) + dioxygen + 4-chlorobiphenyl <=> (1S,2R)-3-(4-chlorophenyl)cyclohexa-3,5-diene-1,2-diol + NAD(+)  (intracellular)
   Genes: TK90_1586
   KEGG R05261

5. acetaldehyde:NAD+ oxidoreductase (CoA-acetylating) (MNXR353_i), EC 1.2.1.10
   H(+) + NADH(2-) + acetyl-CoA(4-) <=> CoA + acetaldehyde + NAD(+)  (intracellular)
   Genes: MetaCyc_GH8D_2506_MONOMER
   KEGG R00228

6. 4-Oxalocrotonate carboxy-lyase (MNXR59375_i), EC 4.1.1.77
   H(+) + (3E)-2-oxohex-3-enedioate <=> CO(2) + 2-Hydroxy-2,4-pentadienoate  (intracellular)
   Genes: MetaCyc_GH8D_1715_MONOMER
   KEGG R02602